TRNA-queuosine biosynthesis in Krasilnikovia cinnamomea

Class: tRNA modification. Proteins placed by automatic annotation (unreviewed entries).

Member: preQ1 synthase (EC 1.7.1.13). Genes: queF (EV385_2471, A0A4Q7ZIL8)
  7-aminomethyl-7-carbaguanine + 2 NADP(+) = 7-cyano-7-carbaguanine + 2 NADPH + 3 H(+) [RHEA:13409]
